# Glycerolipid metabolism - Haloplanus rubicundus CBA1112
KEGG pathway haq00561
Organism: Haloplanus rubicundus CBA1112 (Prokaryotes > Archaea > Methanobacteriota > Haloplanus)
Derived from the reference map by orthology, which does not show that the pathway is active here.
Class: Metabolism > Lipid metabolism

## Reactions
1,2-Diacyl-3-alpha-D-glucosyl-sn-glycerol => alpha-Kojibiosyldiacylglycerol. UDP-glucose + 1,2-Diacyl-3-alpha-D-glucosyl-sn-glycerol <=> UDP + alpha-Kojibiosyldiacylglycerol (R05164, EC 2.4.1.208). Catalysed by 1,2-diacylglycerol-3-alpha-glucose alpha-1,2-glucosyltransferase: DU484_08815.
D-Glyceraldehyde <=> D-Glycerate. D-Glyceraldehyde + NAD+ + H2O <=> D-Glycerate + NADH + H+ (R01752, EC 1.2.1.3). Catalysed by aldehyde dehydrogenase (NAD+): DU484_09470.
D-Glycerate => 2-Phospho-D-glycerate. D-Glycerate + ATP <=> 2-Phospho-D-glycerate + ADP (R08572, EC 2.7.1.165). Catalysed by glycerate 2-kinase: DU484_02215, DU484_15235.
